Nutrient uptake > phosphorus assimilation > phosphate signalling > regulatory protein (SPX)
Saccharum spontaneum, MapMan bin assignment (PLAZA 5.0)

Identifier: 25.3.1.2
Parent bin: Nutrient uptake > phosphorus assimilation > phosphate signalling

Genes assigned to this bin (20):
Sspon.01G0011980-1A, Sspon.04G0015470-4D, Sspon.04G0015470-4P, Sspon.03G0013600-1A, Sspon.01G0031630-1A, Sspon.01G0017310-1A, Sspon.03G0013600-3C, Sspon.04G0015470-2P, Sspon.01G0017310-4D, Sspon.01G0017310-2B, Sspon.01G0031630-3D, Sspon.03G0013600-2B, Sspon.01G0017310-3C, Sspon.04G0015470-1P, Sspon.01G0031630-2B, Sspon.04G0015470-1A, Sspon.08G0020020-1B, Sspon.01G0011980-2C, Sspon.04G0015470-3P, Sspon.04G0015470-3C
